C.cajan_22429 targets
Cajanus cajan, PlantRegMap

Method: promoter scan with the factor's binding motif, no further support

Genes with the motif in their promoter (451):
C.cajan_00237, C.cajan_00291, C.cajan_00381, C.cajan_00451, C.cajan_00548, C.cajan_00584, C.cajan_00967, C.cajan_01082, C.cajan_01399, C.cajan_01552, C.cajan_01599, C.cajan_01738, C.cajan_01806, C.cajan_02025, C.cajan_02041, C.cajan_02073, C.cajan_02312, C.cajan_02579, C.cajan_02647, C.cajan_02648, C.cajan_02656, C.cajan_02763, C.cajan_02774, C.cajan_02921, C.cajan_03420,
C.cajan_03439, C.cajan_03585, C.cajan_04108, C.cajan_04489, C.cajan_04553, C.cajan_04770, C.cajan_04816, C.cajan_04889, C.cajan_04969, C.cajan_05026, C.cajan_05061, C.cajan_05169, C.cajan_05467, C.cajan_05575, C.cajan_05577, C.cajan_05611, C.cajan_05770, C.cajan_05782, C.cajan_05817, C.cajan_05928, C.cajan_06014, C.cajan_06091, C.cajan_06243, C.cajan_06578, C.cajan_06684,
C.cajan_06864, C.cajan_06867, C.cajan_07034, C.cajan_07049, C.cajan_07136, C.cajan_07327, C.cajan_07354, C.cajan_07361, C.cajan_07446, C.cajan_07486, C.cajan_07500, C.cajan_07558, C.cajan_07660, C.cajan_07822, C.cajan_07829, C.cajan_08035, C.cajan_08331, C.cajan_08414, C.cajan_08593, C.cajan_08793, C.cajan_08821, C.cajan_08844, C.cajan_08896, C.cajan_09001, C.cajan_09017,
C.cajan_09049, C.cajan_09053, C.cajan_09157, C.cajan_09291, C.cajan_09313, C.cajan_09378, C.cajan_09414, C.cajan_09421, C.cajan_09522, C.cajan_09620, C.cajan_09621, C.cajan_09746, C.cajan_09748, C.cajan_09784, C.cajan_09793, C.cajan_09918, C.cajan_09929, C.cajan_09933, C.cajan_09948, C.cajan_10013, C.cajan_10233, C.cajan_10366, C.cajan_10638, C.cajan_10778, C.cajan_10817,
C.cajan_11021, C.cajan_11223, C.cajan_11482, C.cajan_11566, C.cajan_11902, C.cajan_11958, C.cajan_12102, C.cajan_12168, C.cajan_12324, C.cajan_12378, C.cajan_12383, C.cajan_12384, C.cajan_12385, C.cajan_12399, C.cajan_12452, C.cajan_12457, C.cajan_12810, C.cajan_12865, C.cajan_12885, C.cajan_12886, C.cajan_13085, C.cajan_13087, C.cajan_13163, C.cajan_13181, C.cajan_13188,
C.cajan_13286, C.cajan_13341, C.cajan_13393, C.cajan_13441, C.cajan_13553, C.cajan_13708, C.cajan_13775, C.cajan_13911, C.cajan_13918, C.cajan_13920, C.cajan_13940, C.cajan_14378, C.cajan_14442, C.cajan_14494, C.cajan_14518, C.cajan_14537, C.cajan_14715, C.cajan_14726, C.cajan_14756, C.cajan_14826, C.cajan_15127, C.cajan_15257, C.cajan_15345, C.cajan_15397, C.cajan_15420,
C.cajan_15442, C.cajan_15485, C.cajan_15504, C.cajan_15539, C.cajan_15710, C.cajan_16014, C.cajan_16076, C.cajan_16092, C.cajan_16119, C.cajan_16291, C.cajan_16381, C.cajan_16447, C.cajan_16460, C.cajan_16485, C.cajan_16516, C.cajan_16724, C.cajan_16758, C.cajan_16858, C.cajan_16878, C.cajan_16968, C.cajan_17088, C.cajan_17190, C.cajan_17617, C.cajan_17670, C.cajan_17757,
C.cajan_17879, C.cajan_18177, C.cajan_18393, C.cajan_18607, C.cajan_18703, C.cajan_18952, C.cajan_19017, C.cajan_19030, C.cajan_19214, C.cajan_19719, C.cajan_19822, C.cajan_19932, C.cajan_19984, C.cajan_19991, C.cajan_20275, C.cajan_20439, C.cajan_20516, C.cajan_20517, C.cajan_20526, C.cajan_20589, C.cajan_20824, C.cajan_20933, C.cajan_20951, C.cajan_21045, C.cajan_21104,
C.cajan_21432, C.cajan_21633, C.cajan_21680, C.cajan_21694, C.cajan_21741, C.cajan_21780, C.cajan_21854, C.cajan_22099, C.cajan_22124, C.cajan_22275, C.cajan_22416, C.cajan_22460, C.cajan_22525, C.cajan_22623, C.cajan_22645, C.cajan_22661, C.cajan_22793, C.cajan_22825, C.cajan_22880, C.cajan_22927, C.cajan_22932, C.cajan_23107, C.cajan_23233, C.cajan_23251, C.cajan_23308,
C.cajan_23578, C.cajan_23637, C.cajan_23677, C.cajan_23755, C.cajan_23782, C.cajan_23795, C.cajan_23910, C.cajan_23919, C.cajan_23975, C.cajan_24261, C.cajan_24689, C.cajan_24737, C.cajan_24798, C.cajan_25042, C.cajan_25072, C.cajan_25094, C.cajan_25132, C.cajan_25172, C.cajan_25284, C.cajan_25316, C.cajan_25326, C.cajan_25525, C.cajan_25727, C.cajan_26246, C.cajan_26311,
C.cajan_26589, C.cajan_26659, C.cajan_26811, C.cajan_26822, C.cajan_26946, C.cajan_26967, C.cajan_27107, C.cajan_27286, C.cajan_27309, C.cajan_27638, C.cajan_27706, C.cajan_27707, C.cajan_28176, C.cajan_28311, C.cajan_28433, C.cajan_28446, C.cajan_28470, C.cajan_28580, C.cajan_28770, C.cajan_28841, C.cajan_29121, C.cajan_29247, C.cajan_29366, C.cajan_29385, C.cajan_29392,
C.cajan_29440, C.cajan_29727, C.cajan_29763, C.cajan_29773, C.cajan_29841, C.cajan_29946, C.cajan_29948, C.cajan_29953, C.cajan_30011, C.cajan_30080, C.cajan_30091, C.cajan_30185, C.cajan_30186, C.cajan_30353, C.cajan_30542, C.cajan_30555, C.cajan_30634, C.cajan_30711, C.cajan_30775, C.cajan_30839, C.cajan_30922, C.cajan_31052, C.cajan_31140, C.cajan_31154, C.cajan_31167,
C.cajan_31178, C.cajan_31600, C.cajan_31613, C.cajan_31748, C.cajan_31796, C.cajan_31916, C.cajan_32069, C.cajan_32071, C.cajan_32177, C.cajan_32220, C.cajan_32224, C.cajan_32506, C.cajan_32567, C.cajan_33095, C.cajan_33384, C.cajan_33462, C.cajan_33519, C.cajan_33913, C.cajan_33920, C.cajan_33975, C.cajan_34079, C.cajan_34089, C.cajan_34097, C.cajan_34482, C.cajan_34652,
C.cajan_34850, C.cajan_34978, C.cajan_35071, C.cajan_35139, C.cajan_35236, C.cajan_35299, C.cajan_35317, C.cajan_35319, C.cajan_35468, C.cajan_35734, C.cajan_35766, C.cajan_35964, C.cajan_35969, C.cajan_35997, C.cajan_36244, C.cajan_36289, C.cajan_36293, C.cajan_36318, C.cajan_36416, C.cajan_36483, C.cajan_36508, C.cajan_36543, C.cajan_36636, C.cajan_36656, C.cajan_36780,
C.cajan_36855, C.cajan_36878, C.cajan_36913, C.cajan_37023, C.cajan_37032, C.cajan_37255, C.cajan_37258, C.cajan_37732, C.cajan_37850, C.cajan_38206, C.cajan_38265, C.cajan_38457, C.cajan_38570, C.cajan_38645, C.cajan_38820, C.cajan_38880, C.cajan_38890, C.cajan_39111, C.cajan_39148, C.cajan_39274, C.cajan_39283, C.cajan_39393, C.cajan_39429, C.cajan_39486, C.cajan_39771,
C.cajan_39828, C.cajan_39835, C.cajan_39849, C.cajan_39893, C.cajan_39974, C.cajan_40071, C.cajan_40443, C.cajan_40480, C.cajan_40499, C.cajan_40516, C.cajan_40823, C.cajan_40992, C.cajan_41166, C.cajan_41322, C.cajan_41592, C.cajan_41614, C.cajan_41652, C.cajan_41778, C.cajan_41790, C.cajan_42159, C.cajan_42293, C.cajan_42557, C.cajan_42646, C.cajan_42964, C.cajan_43045,
C.cajan_43095, C.cajan_43165, C.cajan_43280, C.cajan_43377, C.cajan_43674, C.cajan_43795, C.cajan_43887, C.cajan_43920, C.cajan_44057, C.cajan_44218, C.cajan_44506, C.cajan_44547, C.cajan_44554, C.cajan_44646, C.cajan_44747, C.cajan_44792, C.cajan_44849, C.cajan_44852, C.cajan_45152, C.cajan_45185, C.cajan_45205, C.cajan_45328, C.cajan_45354, C.cajan_45373, C.cajan_45573,
C.cajan_45719, C.cajan_45853, C.cajan_45922, C.cajan_45987, C.cajan_46038, C.cajan_46053, C.cajan_46079, C.cajan_46189, C.cajan_46241, C.cajan_46324, C.cajan_46400, C.cajan_46504, C.cajan_46537, C.cajan_46690, C.cajan_46922, C.cajan_47070, C.cajan_47110, C.cajan_47333, C.cajan_47698, C.cajan_47967, C.cajan_48192, C.cajan_48290, C.cajan_48544, C.cajan_48591, C.cajan_48653,
C.cajan_48664
